Penicillin and cephalosporin biosynthesis - Labilibaculum antarcticum
KEGG pathway mbas00311
Organism: Labilibaculum antarcticum (Prokaryotes > Bacteria > Bacteroidota > Labilibaculum)
The steps and any description are KEGG's general ones. This genome's genes are matched to them by orthology.
Class: Metabolism > Biosynthesis of other secondary metabolites

Reactions:
Penicillin => Penicilloic acid. Penicillin + H2O <=> Penicilloic acid (R06363, EC 3.5.2.6). Catalysed by beta-lactamase class A: ALGA_1704.
